L-isoleucine biosynthesis in Faucicola atlantae

Class: Amino-acid biosynthesis. Proteins placed by automatic annotation (unreviewed entries).

Sub-pathway: 2-oxobutanoate from L-threonine
Step 1 of 1: threonine ammonia-lyase (EC 4.3.1.19). Genes: ilvA (A9306_06280, A0A1B8QGV3)
  L-threonine = 2-oxobutanoate + NH4(+) [RHEA:22108]

Sub-pathway: L-isoleucine from 2-oxobutanoate
Step 1 of 4: acetolactate synthase (EC 2.2.1.6). Genes: A9306_07290 (A0A1B8QG38), A9306_07295 (A0A1B8QG58)
  2 pyruvate + H(+) = (2S)-2-acetolactate + CO2 [RHEA:25249]
Step 2 of 4: ketol-acid reductoisomerase (NADP(+)) (EC 1.1.1.86); ketol-acid reductoisomerase [NAD(P)(+)] (EC 1.1.1.383). Genes: ilvC (A9306_07285, A0A1B8QG37)
  (2R)-2,3-dihydroxy-3-methylbutanoate + NADP(+) = (2S)-2-acetolactate + NADPH + H(+) [RHEA:22068]
  (2R,3R)-2,3-dihydroxy-3-methylpentanoate + NADP(+) = (S)-2-ethyl-2-hydroxy-3-oxobutanoate + NADPH + H(+) [RHEA:13493]
Step 3 of 4: dihydroxy-acid dehydratase (EC 4.2.1.9). Genes: ilvD (A9306_06735, A0A1B8QGE7)
  (2R,3R)-2,3-dihydroxy-3-methylpentanoate = (S)-3-methyl-2-oxopentanoate + H2O [RHEA:27694]
  (2R)-2,3-dihydroxy-3-methylbutanoate = 3-methyl-2-oxobutanoate + H2O [RHEA:24809]
Step 4 of 4: branched-chain-amino-acid transaminase (EC 2.6.1.42). Genes: ilvE (A9306_01125, A0A1B8QBE9)
  L-leucine + 2-oxoglutarate = 4-methyl-2-oxopentanoate + L-glutamate [RHEA:18321]
  L-isoleucine + 2-oxoglutarate = (S)-3-methyl-2-oxopentanoate + L-glutamate [RHEA:24801]
  L-valine + 2-oxoglutarate = 3-methyl-2-oxobutanoate + L-glutamate [RHEA:24813]
